# RNA biosynthesis > transcriptional regulation > Homeobox  transcription factor superfamily > transcription factor (PINTOX)

Organism: Oropetium thomaeum
Source: MapMan bin assignment (PLAZA 5.0)

Genes assigned to this bin (1):
- Ot_Chr2_g17513

Identifier: 15.5.3.10
Parent bin: RNA biosynthesis > transcriptional regulation > Homeobox  transcription factor superfamily
